Organism: Natrarchaeobaculum sulfurireducens. Proteins placed by automatic annotation (unreviewed entries).

Sub-pathway: acetate and pyruvate from L-glutamate
Step 1 of 4: methylaspartate mutase (EC 5.4.99.1). Genes: glmE (AArcMg_1648, A0A346PQ64), glmS (AArcMg_1649, A0A346PQ65), glmS (AArcMg_2813, A0A346PTF8)
  (2S,3S)-3-methyl-L-aspartate = L-glutamate [RHEA:12857]
Step 2 of 4: methylaspartate ammonia-lyase (EC 4.3.1.2). Genes: AArcMg_1647 (A0A346PQ63)
  (2S,3S)-3-methyl-L-aspartate = mesaconate + NH4(+) [RHEA:12829]

Pathway: L-glutamate degradation via mesaconate pathway (amino-acid degradation) in Natrarchaeobaculum sulfurireducens.
